L-homomethionine biosynthesis

Organism: Zea mays CML69
Source: MaizeGDB_E2P2_CML69 E2P2 pathway table (computationally predicted pathway/genome database)

Identifier: PWY-1186
Synonyms: L-methionine chain elongation pathway; methionine chain elongation pathway
Pathway class: Other Amino Acid Biosynthesis
Linked pathways: L-homomethionine -> aliphatic glucosinolate biosynthesis, side chain elongation cycle -> glucosinolate biosynthesis from homomethionine
Evidence in the reference record: experimental
References: PMID 11706188, 12049923, 17056707

Summary (from the reference record of this pathway):
Homomethionine is a non-protein amino acid. Homomethionine is synthesized from methionine via chain elongation. Transamination of methionine first forms a 2-oxo acid. The 2-oxo acid is then extended by one methyl group by a condensation reaction, an isomerization reaction, and a oxidative decarboxylation reaction. The newly formed 2-oxo acid can be transaminated to homomethionine or undergo further cycles of condensation, isomerization and oxidative decarboxylation to form di, tri, tetra, penta, and hexahomomethionines. Mono, di, tri, tetra, penta, and hexahomomethionines are precursors for aliphatic glucosinolates biosynthesis in Arabidopsis. The cytosolic recycled methionine (S-adenosyl-L-methionine cycle II), not the plastid-located de novo synthesized methionine, is believed to be the substrate for methionine chain elongation and glucosinolate biosynthesis [PMID 17056707]. First, the first enzyme in the chain elongation pathway, methionine-oxo-acid transaminase (AT-BCAT4), is cytosolic. Second, the gene expressions of AT-BCAT4 and the two cytosolic methionine synthase, involved in the SAM cycle, are strongly co-regulated.

Reaction steps:
1. L-methionine + a 2-oxo carboxylate <=> 4-(methylsulfanyl)-2-oxobutanoate + a proteinogenic amino acid (EC 2.6.1.88; R15-RXN)
   no enzyme is linked to this step in the database
2. 4-(methylsulfanyl)-2-oxobutanoate + acetyl-CoA + H2O => H+ + 2-(2'-methylthio)ethylmalate + coenzyme A (EC 2.3.3.c; RXN-2202)
   enzyme: enzyme, encoded by Zm00020ab301810
3. 2-(2'-methylthio)ethylmalate <=> 2-(2'-methylthio)ethylmaleate + H2O (RXN-18182)
   no enzyme is linked to this step in the database
4. 2-(2'-methylthio)ethylmaleate + H2O <=> 3-(2'-methylthio)ethylmalate (RXN-18183)
   no enzyme is linked to this step in the database
5. 3-(2'-methylthio)ethylmalate + NAD+ => 2-[2-(methylthio)ethyl]-3-oxobutanedioate + NADH + H+ (EC 1.1.1; RXN-2204)
   no enzyme is linked to this step in the database
6. 2-[2-(methylthio)ethyl]-3-oxobutanedioate + H+ => 5-(methylthio)-2-oxopentanoate + CO2 (RXN-18198; spontaneous)
7. 5-(methylthio)-2-oxopentanoate + a proteinogenic amino acid <=> L-homomethionine + a 2-oxo carboxylate (EC 2.6.1; RXN-2205)
   no enzyme is linked to this step in the database

Genes (1): Zm00020ab301810
